Exchange and demand reactions in Pseudodesulfovibrio indicus J2
Subsystem of EMBL GEMs Pseudodesulfovibrio indicus J2, a genome-scale metabolic model of Pseudodesulfovibrio indicus J2. It holds 140 reactions.

Boundary reactions, extracellular space, both ways: D-Glucose; H2O; H+; 2-Phosphoglycolate; L-Leucine; 3'-AMP; 3'-cmp; 3'-GMP; 3-Methylbutanoic acid; 3'-UMP; 4-Aminobenzoate; L-Alanine; Chloride; 5-Methylthio-D-ribose; L-Arabinose; 4-Aminobutanoate; Acetaldehyde; Acetate; Choline; Phosphate; R Acetoin; Ammonium; 2-Oxoglutarate; L-Malate; L-Cysteine; D-Alanine; L-Glutamine; Glycine; L-Threonine; L-Arginine; N-Acetyl-D-glucosamine(anhydrous)N-Acetylmuramic acid; Fe3+; L-Lysine; Ornithine; L-Aspartate; Arsenite; Arsenate; Potassium; L-Proline; Methanol; Butanol; Butyrate (n-C4:0); Benzoate; Calcium; N,N'-diacetylchitobiose; Citrate; Magnesium; Mn2+; Co2+; Zinc; Succinate; Formate; CO2; Carbon monoxide; Cu2+; O2; L-Glutamate; Decanoate (n-C10:0); Dodecanoate (n-C12:0); D-Lactate; D-Galacturonate; Hexadecanoate (n-C16:0); Hexadecenoate (n-C16:1); Octadecanoate (n-C18:0); Octadecenoate (n-C18:1); Tetradecanoate (n-C14:0); Ethanolamine; Ethanol; H2; Fe2+; D-Fructose; Fumarate; Sn-Glycero-3-phosphoethanolamine; D-Galactose; D-Gluconate; D-Glucuronate; Glycine betaine; Glycolate; Glycerol; 4-Amino-4-deoxy-L-arabinose modified core oligosaccharide lipid A (G. metallireducens, variant 1); 4-Amino-4-deoxy-L-arabinose modified core oligosaccharide lipid A (G. metallireducens, variant 2); Guanine; Hydrogen sulfide; L-Histidine; 4-Hydroxyphenylacetate; Hypoxanthine; Indole 3 acetaldehyde; L-Isoleucine; Myo-Inositol; KDO(2)-lipid IV(A); Lactose; KDO(2)-lipid (A); L-Lactate; Maltoheptaose; D-Mannose; L-Methionine; Molybdate; Methanesulfonate; NMN; Nitrite; N Ribosylnicotinamide C11H15N2O5; Nitrate; Nitric oxide; Undecaprenyl diphosphate galactose-rhamnose-mannose-abequose-acetyl; Octanoate (n-C8:0); L Ornithine; Phenylacetic acid; Phthiocerol dimycocerosate A (Mtb); (R)-Pantothenate; Propionate (n-C3:0); 1-Propanol; Putrescine; Pyruvate; Sulfate; Urate; L-Tyrosine; L-Valine; Spermidine; D-Ribose; Salmochelin-S4-Fe-III; Salmochelin-S4; D-Sorbitol; Shikimate; Sulfite; Sulfur; D-tartrate; L-tartrate; Toluene; Trehalose; Thiosulfate; Tetradecenoate (n-C14:1); Uracil; D-Xylose; L-Xylulose.
Boundary reactions, cytosol, leaves the system: P-Cresol; 4-Hydroxy-benzyl alcohol; 5'-deoxyribose; Bis-molybdopterin guanine dinucleotide; Lipoate (protein bound); Siroheme.